MapMan bin: Lipid metabolism > glycerolipid biosynthesis > diacylglycerol > phosphatidate phosphatase (LPP-alpha)
Species: Trifolium pratense
Database: MapMan bin assignment (PLAZA 5.0)
Identifier: 5.2.2.1
Parent bin: Lipid metabolism > glycerolipid biosynthesis > diacylglycerol

Genes assigned to this bin (4):
TPR.G16535, TPR.G32923, TPR.G4883, TPR.G4901
